Cell cycle organisation > mitosis and meiosis > chromosome segregation > kinetochore proteins > NDC80 outer kinetochore complex > component SPC25
Aquilegia oxysepala, MapMan bin assignment (PLAZA 5.0)

Identifier: 13.3.2.3.2.3
Parent bin: Cell cycle organisation > mitosis and meiosis > chromosome segregation > kinetochore proteins > NDC80 outer kinetochore complex

Genes assigned to this bin (2):
- Aqoxy3G01097
- Aqoxy5G01948
